Lactobacillus kefiri strain OG2 (Tjmoutinho/Lactobacillus): D-Glutamine and D-glutamate metabolism
Organism: Lentilactobacillus kefiri
3 reactions and 3 genes.
The model file names no subsystems; reactions are grouped by the subsystem or pathway that their identifiers have in BiGG, VMH, KEGG or MetaCyc, so a group may be only a fragment of its pathway.

- L-Glutamate <-> D-Glutamate in the cytosol. glutamate racemase (EC 5.1.1.3), encoded by 33962_._5_._peg_._673 or 33962_._5_._peg_._1744.
- ATP + D-Glutamate + UDP-N-acetylmuramoyl-L-alanine -> ADP + Phosphate + H+ + UDP-N-acetylmuramoyl-L-alanyl-D-glutamate in the cytosol. UDP-N-acetylmuramoyl-L-alanine:D-glutamate ligase(ADP-forming) (EC 6.3.2.9), encoded by 33962_._5_._peg_._2398.
- ATP + L-Alanine + UDP-MurNAc -> ADP + Phosphate + H+ + UDP-N-acetylmuramoyl-L-alanine in the cytosol. UDP-N-acetylmuramate:L-alanine ligase (ADP-forming) (EC 6.3.2.8), no gene assigned.

Genes: 33962_._5_._peg_._2398, 33962_._5_._peg_._673, 33962_._5_._peg_._1744